Photobacterium_phosphoreum_S48_bc43_testmultiplegenomes (TheMEMOLab/SalmonMicrobialGenomeAtlas_SMGA): Fatty acid biosynthesis
Organism: Photobacterium phosphoreum
35 reactions and 25 genes.
The model file names no subsystems; reactions are grouped by the subsystem or pathway that their identifiers have in BiGG, VMH, KEGG or MetaCyc, so a group may be only a fragment of its pathway.

1. Acetyl CoA carbon dioxide ligase ADP forming, EC 6.4.1.2
   ATP + Bicarbonate + Acetyl-CoA → H+ + ADP + Phosphate + Malonyl CoA  (cytosol)
   Genes: (Photobacterium_phosphoreum_S48_bc43__testmultiplegenomes.RAST.CDS.2881 or Photobacterium_phosphoreum_S48_bc43__testmultiplegenomes.RAST.CDS.2880) or Photobacterium_phosphoreum_S48_bc43__testmultiplegenomes.RAST.CDS.2626

2. Malonyl CoA acyl carrier protein S malonyltransferase, EC 2.3.1.39, 2.3.1.85, 2.3.1.86
   H+ + Malonyl CoA + ACP ⇌ Coenzyme A + Malonyl-[acyl-carrier protein]  (cytosol)
   Genes: (Photobacterium_phosphoreum_S48_bc43__testmultiplegenomes.RAST.CDS.3575 or Photobacterium_phosphoreum_S48_bc43__testmultiplegenomes.RAST.CDS.3574 or Photobacterium_phosphoreum_S48_bc43__testmultiplegenomes.RAST.CDS.2418) or Photobacterium_phosphoreum_S48_bc43__testmultiplegenomes.RAST.CDS.2421

3. Octanoyl acyl carrier protein malonyl acyl carrier protein C acyltransferase decarboxylating, EC 2.3.1.179, 2.3.1.180, 2.3.1.41
   Octanoyl-ACP (n-C8:0ACP) + Malonyl-[acyl-carrier protein] → CO2 + 3 Oxodecanoyl acyl carrier protein + ACP  (cytosol)
   Genes: Photobacterium_phosphoreum_S48_bc43__testmultiplegenomes.RAST.CDS.2634 or (Photobacterium_phosphoreum_S48_bc43__testmultiplegenomes.RAST.CDS.4458 or Photobacterium_phosphoreum_S48_bc43__testmultiplegenomes.RAST.CDS.2417) or Photobacterium_phosphoreum_S48_bc43__testmultiplegenomes.RAST.CDS.3562 or Photobacterium_phosphoreum_S48_bc43__testmultiplegenomes.RAST.CDS.3577

4. 3R 3 Hydroxydecanoyl acyl carrier protein NADP plus oxidoreductase, EC 1.1.1.100, 2.3.1.85, 2.3.1.86
   Nicotinamide adenine dinucleotide phosphate + 3R 3 Hydroxydecanoyl acyl carrier protein ⇌ H+ + Nicotinamide adenine dinucleotide phosphate - reduced + 3 Oxodecanoyl acyl carrier protein  (cytosol)
   Genes: Photobacterium_phosphoreum_S48_bc43__testmultiplegenomes.RAST.CDS.3560 or (Photobacterium_phosphoreum_S48_bc43__testmultiplegenomes.RAST.CDS.2419 or Photobacterium_phosphoreum_S48_bc43__testmultiplegenomes.RAST.CDS.2420)

5. acetyl CoA acyl carrier protein S acetyltransferase, EC 2.3.1.179, 2.3.1.180, 2.3.1.38
   Acetyl-CoA + ACP ⇌ Coenzyme A + Acetyl-ACP  (cytosol)
   Genes: Photobacterium_phosphoreum_S48_bc43__testmultiplegenomes.RAST.CDS.3574 or Photobacterium_phosphoreum_S48_bc43__testmultiplegenomes.RAST.CDS.3575 or Photobacterium_phosphoreum_S48_bc43__testmultiplegenomes.RAST.CDS.2418

6. Acyl acyl carrier protein malonyl acyl carrier protein C acyltransferase decarboxylating, EC 2.3.1.179, 2.3.1.180, 2.3.1.41
   Malonyl-[acyl-carrier protein] + Acetyl-ACP → CO2 + Acetoacetyl-ACP + ACP  (cytosol)
   Genes: Photobacterium_phosphoreum_S48_bc43__testmultiplegenomes.RAST.CDS.2634 or (Photobacterium_phosphoreum_S48_bc43__testmultiplegenomes.RAST.CDS.3558 or Photobacterium_phosphoreum_S48_bc43__testmultiplegenomes.RAST.CDS.3559) or (Photobacterium_phosphoreum_S48_bc43__testmultiplegenomes.RAST.CDS.2417 or Photobacterium_phosphoreum_S48_bc43__testmultiplegenomes.RAST.CDS.4458) or Photobacterium_phosphoreum_S48_bc43__testmultiplegenomes.RAST.CDS.3562 or Photobacterium_phosphoreum_S48_bc43__testmultiplegenomes.RAST.CDS.3577

7. Acyl carrier protein acetyltransferase
   H+ + Coenzyme A + Palmitoyl-ACP (n-C16:0ACP) ⇌ Palmitoyl-CoA (n-C16:0CoA) + ACP  (cytosol)
   Genes: Photobacterium_phosphoreum_S48_bc43__testmultiplegenomes.RAST.CDS.2421

8. 3R 3 Hydroxybutanoyl acyl carrier protein NADP plus oxidoreductase, EC 1.1.1.100, 2.3.1.85, 2.3.1.86
   Nicotinamide adenine dinucleotide phosphate + 3R 3 Hydroxybutanoyl acyl carrier protein ⇌ Nicotinamide adenine dinucleotide phosphate - reduced + Acetoacetyl-ACP  (cytosol)
   Genes: Photobacterium_phosphoreum_S48_bc43__testmultiplegenomes.RAST.CDS.3560 or (Photobacterium_phosphoreum_S48_bc43__testmultiplegenomes.RAST.CDS.2420 or Photobacterium_phosphoreum_S48_bc43__testmultiplegenomes.RAST.CDS.2419)

9. Tetradecanoyl acyl carrier protein malonyl acyl carrier protein C acyltransferase decarboxylating, EC 2.3.1.179, 2.3.1.180, 2.3.1.41
   Myristoyl-ACP (n-C14:0ACP) + Malonyl-[acyl-carrier protein] → CO2 + 3 Oxohexadecanoyl acp + ACP  (cytosol)
   Genes: Photobacterium_phosphoreum_S48_bc43__testmultiplegenomes.RAST.CDS.2634 or (Photobacterium_phosphoreum_S48_bc43__testmultiplegenomes.RAST.CDS.3558 or Photobacterium_phosphoreum_S48_bc43__testmultiplegenomes.RAST.CDS.3559) or (Photobacterium_phosphoreum_S48_bc43__testmultiplegenomes.RAST.CDS.4458 or Photobacterium_phosphoreum_S48_bc43__testmultiplegenomes.RAST.CDS.2417) or Photobacterium_phosphoreum_S48_bc43__testmultiplegenomes.RAST.CDS.3562 or Photobacterium_phosphoreum_S48_bc43__testmultiplegenomes.RAST.CDS.3577

10. 3R 3 Hydroxypalmitoyl acyl carrier protein NADP plus oxidoreductase, EC 1.1.1.100, 2.3.1.85, 2.3.1.86
   Nicotinamide adenine dinucleotide phosphate + 3R 3 Hydroxypalmitoyl acyl carrier protein ⇌ Nicotinamide adenine dinucleotide phosphate - reduced + 3 Oxohexadecanoyl acp  (cytosol)
   Genes: Photobacterium_phosphoreum_S48_bc43__testmultiplegenomes.RAST.CDS.3560 or (Photobacterium_phosphoreum_S48_bc43__testmultiplegenomes.RAST.CDS.2419 or Photobacterium_phosphoreum_S48_bc43__testmultiplegenomes.RAST.CDS.2420)

11. dodecanoyl acyl carrier protein malonyl acyl carrier protein C acyltransferase decarboxylating, EC 2.3.1.179, 2.3.1.180, 2.3.1.41
   Dodecanoyl-ACP (n-C12:0ACP) + Malonyl-[acyl-carrier protein] → CO2 + 3 Oxotetradecanoyl acyl carrier protein + ACP  (cytosol)
   Genes: Photobacterium_phosphoreum_S48_bc43__testmultiplegenomes.RAST.CDS.2634 or (Photobacterium_phosphoreum_S48_bc43__testmultiplegenomes.RAST.CDS.4458 or Photobacterium_phosphoreum_S48_bc43__testmultiplegenomes.RAST.CDS.2417) or Photobacterium_phosphoreum_S48_bc43__testmultiplegenomes.RAST.CDS.3562 or Photobacterium_phosphoreum_S48_bc43__testmultiplegenomes.RAST.CDS.3577

12. 3R 3 Hydroxytetradecanoyl acyl carrier protein NADP plus oxidoreductase, EC 1.1.1.100, 2.3.1.85, 2.3.1.86
   Nicotinamide adenine dinucleotide phosphate + (R)-3-Hydroxytetradecanoyl-[acyl-carrier protein] ⇌ Nicotinamide adenine dinucleotide phosphate - reduced + 3 Oxotetradecanoyl acyl carrier protein  (cytosol)
   Genes: Photobacterium_phosphoreum_S48_bc43__testmultiplegenomes.RAST.CDS.2420 or Photobacterium_phosphoreum_S48_bc43__testmultiplegenomes.RAST.CDS.2419

13. butyryl acyl carrier protein malonyl acyl carrier protein C acyltransferase decarboxylating, EC 2.3.1.179, 2.3.1.180, 2.3.1.41
   Butyryl-ACP (n-C4:0ACP) + Malonyl-[acyl-carrier protein] → CO2 + 3 Oxohexanoyl acyl carrier protein + ACP  (cytosol)
   Genes: Photobacterium_phosphoreum_S48_bc43__testmultiplegenomes.RAST.CDS.2634 or (Photobacterium_phosphoreum_S48_bc43__testmultiplegenomes.RAST.CDS.3559 or Photobacterium_phosphoreum_S48_bc43__testmultiplegenomes.RAST.CDS.3558) or (Photobacterium_phosphoreum_S48_bc43__testmultiplegenomes.RAST.CDS.2417 or Photobacterium_phosphoreum_S48_bc43__testmultiplegenomes.RAST.CDS.4458) or Photobacterium_phosphoreum_S48_bc43__testmultiplegenomes.RAST.CDS.3562 or Photobacterium_phosphoreum_S48_bc43__testmultiplegenomes.RAST.CDS.3577

14. 3R 3 Hydroxyhexanoyl acyl carrier protein NADP plus oxidoreductase, EC 1.1.1.100, 2.3.1.85, 2.3.1.86
   Nicotinamide adenine dinucleotide phosphate + 3 Hydroxyhexanoyl acp ⇌ Nicotinamide adenine dinucleotide phosphate - reduced + 3 Oxohexanoyl acyl carrier protein  (cytosol)
   Genes: Photobacterium_phosphoreum_S48_bc43__testmultiplegenomes.RAST.CDS.3560 or (Photobacterium_phosphoreum_S48_bc43__testmultiplegenomes.RAST.CDS.2420 or Photobacterium_phosphoreum_S48_bc43__testmultiplegenomes.RAST.CDS.2419)

15. Decanoyl acyl carrier protein malonyl acyl carrier protein C acyltransferase decarboxylating, EC 2.3.1.179, 2.3.1.180, 2.3.1.41
   Decanoyl-ACP (n-C10:0ACP) + Malonyl-[acyl-carrier protein] → CO2 + 3 Oxododecanoyl acyl carrier protein + ACP  (cytosol)
   Genes: Photobacterium_phosphoreum_S48_bc43__testmultiplegenomes.RAST.CDS.2634 or (Photobacterium_phosphoreum_S48_bc43__testmultiplegenomes.RAST.CDS.2417 or Photobacterium_phosphoreum_S48_bc43__testmultiplegenomes.RAST.CDS.4458) or Photobacterium_phosphoreum_S48_bc43__testmultiplegenomes.RAST.CDS.3562 or Photobacterium_phosphoreum_S48_bc43__testmultiplegenomes.RAST.CDS.3577

16. 3R 3 Hydroxydodecanoyl acyl carrier protein NADP plus oxidoreductase, EC 1.1.1.100, 2.3.1.85, 2.3.1.86
   Nicotinamide adenine dinucleotide phosphate + 3 Hydroxydodecanoyl acyl carrier protein ⇌ Nicotinamide adenine dinucleotide phosphate - reduced + 3 Oxododecanoyl acyl carrier protein  (cytosol)
   Genes: Photobacterium_phosphoreum_S48_bc43__testmultiplegenomes.RAST.CDS.2420 or Photobacterium_phosphoreum_S48_bc43__testmultiplegenomes.RAST.CDS.2419

17. hexanoyl acyl carrier protein malonyl acyl carrier protein C acyltransferase decarboxylating, EC 2.3.1.179, 2.3.1.180, 2.3.1.41
   H+ + Hexanoyl-ACP (n-C6:0ACP) + Malonyl-[acyl-carrier protein] → CO2 + 3 Oxooctanoyl acyl carrier protein + ACP  (cytosol)
   Genes: Photobacterium_phosphoreum_S48_bc43__testmultiplegenomes.RAST.CDS.2634 or (Photobacterium_phosphoreum_S48_bc43__testmultiplegenomes.RAST.CDS.3559 or Photobacterium_phosphoreum_S48_bc43__testmultiplegenomes.RAST.CDS.3558) or (Photobacterium_phosphoreum_S48_bc43__testmultiplegenomes.RAST.CDS.2417 or Photobacterium_phosphoreum_S48_bc43__testmultiplegenomes.RAST.CDS.4458) or Photobacterium_phosphoreum_S48_bc43__testmultiplegenomes.RAST.CDS.3562 or Photobacterium_phosphoreum_S48_bc43__testmultiplegenomes.RAST.CDS.3577

18. 3R 3 Hydroxyoctanoyl acyl carrier protein NADP plus oxidoreductase, EC 1.1.1.100, 2.3.1.85, 2.3.1.86
   Nicotinamide adenine dinucleotide phosphate + 3 Hydroxyoctanoyl acyl carrier protein ⇌ H+ + Nicotinamide adenine dinucleotide phosphate - reduced + 3 Oxooctanoyl acyl carrier protein  (cytosol)
   Genes: Photobacterium_phosphoreum_S48_bc43__testmultiplegenomes.RAST.CDS.3560 or (Photobacterium_phosphoreum_S48_bc43__testmultiplegenomes.RAST.CDS.2419 or Photobacterium_phosphoreum_S48_bc43__testmultiplegenomes.RAST.CDS.2420)

19. FabH, EC 2.3.1.180
   Acetyl-CoA + Malonyl-[acyl-carrier protein] → CO2 + Coenzyme A + Acetoacetyl-ACP  (cytosol)
   Genes: Photobacterium_phosphoreum_S48_bc43__testmultiplegenomes.RAST.CDS.2422

20. Palmitate CoA ligase AMP forming, EC 6.2.1.3
   ATP + Coenzyme A + Hexadecanoate (n-C16:0) → H+ + Diphosphate + AMP + Palmitoyl-CoA (n-C16:0CoA)  (cytosol)
   Genes: Photobacterium_phosphoreum_S48_bc43__testmultiplegenomes.RAST.CDS.542 or Photobacterium_phosphoreum_S48_bc43__testmultiplegenomes.RAST.CDS.3650 or Photobacterium_phosphoreum_S48_bc43__testmultiplegenomes.RAST.CDS.1232

21. 3R 3 Hydroxybutanoyl acyl carrier protein hydro lyase, EC 4.2.1.58
   3R 3 Hydroxybutanoyl acyl carrier protein ⇌ H2O + But-2-enoyl-[acyl-carrier protein]  (cytosol)
   Genes: Photobacterium_phosphoreum_S48_bc43__testmultiplegenomes.RAST.CDS.2887 or Photobacterium_phosphoreum_S48_bc43__testmultiplegenomes.RAST.CDS.1864

22. Butyryl acyl carrier protein malonyl CoA C acyltransferasedecarboxylating oxoacyl and enoyl reducing, EC 1.3.1.9, 2.3.1.86
   2 H+ + Nicotinamide adenine dinucleotide - reduced + But-2-enoyl-[acyl-carrier protein] → Nicotinamide adenine dinucleotide + Butyryl-ACP (n-C4:0ACP)  (cytosol)
   Genes: Photobacterium_phosphoreum_S48_bc43__testmultiplegenomes.RAST.CDS.1405 or Photobacterium_phosphoreum_S48_bc43__testmultiplegenomes.RAST.CDS.1406

23. 3R 3 Hydroxybutanoyl acyl carrier protein hydro lyase, EC 2.3.1.85, 2.3.1.86, 4.2.1.58
   3 Hydroxyhexanoyl acp ⇌ H2O + Trans Hex 2 enoyl acp  (cytosol)
   Genes: Photobacterium_phosphoreum_S48_bc43__testmultiplegenomes.RAST.CDS.2887 or Photobacterium_phosphoreum_S48_bc43__testmultiplegenomes.RAST.CDS.1864

24. Hexanoyl acyl carrier protein malonyl CoA C acyltransferasedecarboxylating oxoacyl and enoyl reducing, EC 1.3.1.9, 2.3.1.86
   H+ + Nicotinamide adenine dinucleotide - reduced + Trans Hex 2 enoyl acp → Nicotinamide adenine dinucleotide + Hexanoyl-ACP (n-C6:0ACP)  (cytosol)
   Genes: Photobacterium_phosphoreum_S48_bc43__testmultiplegenomes.RAST.CDS.1406 or Photobacterium_phosphoreum_S48_bc43__testmultiplegenomes.RAST.CDS.1405

25. 3R 3 Hydroxybutanoyl acyl carrier protein hydro lyase, EC 2.3.1.85, 2.3.1.86, 4.2.1.58
   3 Hydroxydodecanoyl acyl carrier protein ⇌ H2O + Trans Dodec 2 enoyl acyl carrier protein  (cytosol)
   Genes: Photobacterium_phosphoreum_S48_bc43__testmultiplegenomes.RAST.CDS.2887 or Photobacterium_phosphoreum_S48_bc43__testmultiplegenomes.RAST.CDS.1864

26. Dodecanoyl acyl carrier protein malonyl CoA C acyltransferasedecarboxylating oxoacyl and enoyl reducing, EC 1.3.1.9, 2.3.1.86
   2 H+ + Nicotinamide adenine dinucleotide - reduced + Trans Dodec 2 enoyl acyl carrier protein → Nicotinamide adenine dinucleotide + Dodecanoyl-ACP (n-C12:0ACP)  (cytosol)
   Genes: Photobacterium_phosphoreum_S48_bc43__testmultiplegenomes.RAST.CDS.1406 or Photobacterium_phosphoreum_S48_bc43__testmultiplegenomes.RAST.CDS.1405

27. 3R 3 Hydroxypalmitoyl acyl carrier protein hydro lyase, EC 2.3.1.85, 2.3.1.86, 4.2.1.61
   3R 3 Hydroxypalmitoyl acyl carrier protein ⇌ H2O + Trans-Hexadec-2-enoyl-[acyl-carrier protein]  (cytosol)
   Genes: Photobacterium_phosphoreum_S48_bc43__testmultiplegenomes.RAST.CDS.2887 or Photobacterium_phosphoreum_S48_bc43__testmultiplegenomes.RAST.CDS.1864

28. Hexadecanoyl acyl carrier protein malonyl CoA C acyltransferasedecarboxylating oxoacyl and enoyl reducing, EC 1.3.1.9, 2.3.1.86
   H+ + Nicotinamide adenine dinucleotide - reduced + Trans-Hexadec-2-enoyl-[acyl-carrier protein] → Nicotinamide adenine dinucleotide + Palmitoyl-ACP (n-C16:0ACP)  (cytosol)
   Genes: Photobacterium_phosphoreum_S48_bc43__testmultiplegenomes.RAST.CDS.1406 or Photobacterium_phosphoreum_S48_bc43__testmultiplegenomes.RAST.CDS.1405

29. 3R 3 Hydroxybutanoyl acyl carrier protein hydro lyase, EC 2.3.1.85, 2.3.1.86, 4.2.1.58
   3R 3 Hydroxydecanoyl acyl carrier protein ⇌ H2O + H+ + Trans Dec 2 enoyl acyl carrier protein  (cytosol)
   Genes: Photobacterium_phosphoreum_S48_bc43__testmultiplegenomes.RAST.CDS.1864

30. Decanoyl acyl carrier protein malonyl CoA C acyltransferasedecarboxylating oxoacyl and enoyl reducing, EC 1.3.1.9, 2.3.1.86
   2 H+ + Nicotinamide adenine dinucleotide - reduced + Trans Dec 2 enoyl acyl carrier protein → Nicotinamide adenine dinucleotide + Decanoyl-ACP (n-C10:0ACP)  (cytosol)
   Genes: Photobacterium_phosphoreum_S48_bc43__testmultiplegenomes.RAST.CDS.1405 or Photobacterium_phosphoreum_S48_bc43__testmultiplegenomes.RAST.CDS.1406

31. decenoyl acyl carrier protein delta2 trans delta3 cis isomerase, EC 5.3.3.14
   Trans Dec 2 enoyl acyl carrier protein ⇌ cis-3-Decenoyl-[acyl-carrier protein]  (cytosol)
   Genes: Photobacterium_phosphoreum_S48_bc43__testmultiplegenomes.RAST.CDS.1864 or Photobacterium_phosphoreum_S48_bc43__testmultiplegenomes.RAST.CDS.1864

32. 3R 3 Hydroxybutanoyl acyl carrier protein hydro lyase, EC 2.3.1.85, 2.3.1.86, 4.2.1.58
   3 Hydroxyoctanoyl acyl carrier protein ⇌ H2O + Trans Oct 2 enoyl acp  (cytosol)
   Genes: Photobacterium_phosphoreum_S48_bc43__testmultiplegenomes.RAST.CDS.2887 or Photobacterium_phosphoreum_S48_bc43__testmultiplegenomes.RAST.CDS.1864

33. Octanoyl acyl carrier protein malonyl CoA C acyltransferasedecarboxylating oxoacyl and enoyl reducing, EC 1.3.1.9, 2.3.1.86
   H+ + Nicotinamide adenine dinucleotide - reduced + Trans Oct 2 enoyl acp → Nicotinamide adenine dinucleotide + Octanoyl-ACP (n-C8:0ACP)  (cytosol)
   Genes: Photobacterium_phosphoreum_S48_bc43__testmultiplegenomes.RAST.CDS.1405 or Photobacterium_phosphoreum_S48_bc43__testmultiplegenomes.RAST.CDS.1406

34. 3R 3 Hydroxypalmitoyl acyl carrier protein hydro lyase, EC 2.3.1.85, 2.3.1.86, 4.2.1.59
   (R)-3-Hydroxytetradecanoyl-[acyl-carrier protein] ⇌ H2O + Trans-Tetradec-2-enoyl-[acyl-carrier protein]  (cytosol)
   Genes: Photobacterium_phosphoreum_S48_bc43__testmultiplegenomes.RAST.CDS.1864

35. Tetradecanoyl acyl carrier protein malonyl CoA C acyltransferasedecarboxylating oxoacyl and enoyl reducing, EC 1.3.1.9, 2.3.1.86
   2 H+ + Nicotinamide adenine dinucleotide - reduced + Trans-Tetradec-2-enoyl-[acyl-carrier protein] → Nicotinamide adenine dinucleotide + Myristoyl-ACP (n-C14:0ACP)  (cytosol)
   Genes: Photobacterium_phosphoreum_S48_bc43__testmultiplegenomes.RAST.CDS.1405 or Photobacterium_phosphoreum_S48_bc43__testmultiplegenomes.RAST.CDS.1406

Genes: Photobacterium_phosphoreum_S48_bc43__testmultiplegenomes.RAST.CDS.2881, Photobacterium_phosphoreum_S48_bc43__testmultiplegenomes.RAST.CDS.2880, Photobacterium_phosphoreum_S48_bc43__testmultiplegenomes.RAST.CDS.2626, Photobacterium_phosphoreum_S48_bc43__testmultiplegenomes.RAST.CDS.542, Photobacterium_phosphoreum_S48_bc43__testmultiplegenomes.RAST.CDS.3650, Photobacterium_phosphoreum_S48_bc43__testmultiplegenomes.RAST.CDS.1232, Photobacterium_phosphoreum_S48_bc43__testmultiplegenomes.RAST.CDS.1405, Photobacterium_phosphoreum_S48_bc43__testmultiplegenomes.RAST.CDS.1406, Photobacterium_phosphoreum_S48_bc43__testmultiplegenomes.RAST.CDS.2887, Photobacterium_phosphoreum_S48_bc43__testmultiplegenomes.RAST.CDS.1864, Photobacterium_phosphoreum_S48_bc43__testmultiplegenomes.RAST.CDS.3560, Photobacterium_phosphoreum_S48_bc43__testmultiplegenomes.RAST.CDS.2419, Photobacterium_phosphoreum_S48_bc43__testmultiplegenomes.RAST.CDS.2420, Photobacterium_phosphoreum_S48_bc43__testmultiplegenomes.RAST.CDS.2634, Photobacterium_phosphoreum_S48_bc43__testmultiplegenomes.RAST.CDS.4458, Photobacterium_phosphoreum_S48_bc43__testmultiplegenomes.RAST.CDS.2417, Photobacterium_phosphoreum_S48_bc43__testmultiplegenomes.RAST.CDS.3562, Photobacterium_phosphoreum_S48_bc43__testmultiplegenomes.RAST.CDS.3577, Photobacterium_phosphoreum_S48_bc43__testmultiplegenomes.RAST.CDS.3558, Photobacterium_phosphoreum_S48_bc43__testmultiplegenomes.RAST.CDS.3559, Photobacterium_phosphoreum_S48_bc43__testmultiplegenomes.RAST.CDS.3574, Photobacterium_phosphoreum_S48_bc43__testmultiplegenomes.RAST.CDS.3575, Photobacterium_phosphoreum_S48_bc43__testmultiplegenomes.RAST.CDS.2418, Photobacterium_phosphoreum_S48_bc43__testmultiplegenomes.RAST.CDS.2421, Photobacterium_phosphoreum_S48_bc43__testmultiplegenomes.RAST.CDS.2422